Pathway: Glycerolipid metabolism - Iodobacter ciconiae
KEGG pathway iod00561
Organism: Iodobacter ciconiae (Prokaryotes > Bacteria > Betaproteobacteria > Iodobacter)
Genes are placed on KEGG's reference pathway by orthology. The organism may not use every step.
Class: Metabolism > Lipid metabolism

[Reactions]
- 1-Acyl-sn-glycerol 3-phosphate => Phosphatidate. Phosphatidate + CoA <=> 1-Acyl-sn-glycerol 3-phosphate + Acyl-CoA (R02241, EC 2.3.1.51). Catalysed by 1-acyl-sn-glycerol-3-phosphate acyltransferase: EJO50_01500, EJO50_11265, EJO50_15265.
- Glycerol => sn-Glycerol 3-phosphate. ATP + Glycerol <=> ADP + sn-Glycerol 3-phosphate (R00847, EC 2.7.1.30). Catalysed by glycerol kinase: glpK (EJO50_07515).
- Acyl phosphate + sn-Glycerol 3-phosphate => 1-Acyl-sn-glycerol 3-phosphate. Acyl phosphate + sn-Glycerol 3-phosphate <=> 1-Acyl-sn-glycerol 3-phosphate + Orthophosphate (R12241, EC 2.3.1.275). Catalysed by acyl phosphate:glycerol-3-phosphate acyltransferase: plsY (EJO50_04255).
- 1,2-Diacyl-sn-glycerol => Phosphatidate. ATP + 1,2-Diacyl-sn-glycerol <=> ADP + Phosphatidate (R02240, EC 2.7.1.107). Catalysed by diacylglycerol kinase (ATP): EJO50_13535.
- 1,2-Diacyl-sn-glycerol => 3-D-Glucosyl-1,2-diacylglycerol. UDP-glucose + 1,2-Diacyl-sn-glycerol <=> UDP + 3-D-Glucosyl-1,2-diacylglycerol (R02689, EC 2.4.1.315). Catalysed by processive 1,2-diacylglycerol beta-glucosyltransferase: EJO50_03625.
- 3-D-Glucosyl-1,2-diacylglycerol => Diglucosyldiacylglycerol. 3-D-Glucosyl-1,2-diacylglycerol + UDP-glucose <=> Diglucosyldiacylglycerol + UDP (R04377, EC 2.4.1.315). Catalysed by processive 1,2-diacylglycerol beta-glucosyltransferase: EJO50_03625.
- 1,2-Diacyl-sn-glycerol => 1,2-Diacyl-3-alpha-D-glucosyl-sn-glycerol. UDP-glucose + 1,2-Diacyl-sn-glycerol <=> UDP + 1,2-Diacyl-3-alpha-D-glucosyl-sn-glycerol (R10850, EC 2.4.1.337). Catalysed by 1,2-diacylglycerol 3-alpha-glucosyltransferase/glucuronosyltransferase: EJO50_15435.
- D-Glycerate => 2-Phospho-D-glycerate. D-Glycerate + ATP <=> 2-Phospho-D-glycerate + ADP (R08572, EC 2.7.1.165). Catalysed by glycerate 2-kinase: EJO50_15320.
- Acyl-[acyl-carrier protein] => Acyl phosphate. Acyl-[acyl-carrier protein] + Orthophosphate <=> Acyl phosphate + Acyl-carrier protein (R12240, EC 2.3.1.274). Catalysed by phosphate acyltransferase: plsX (EJO50_15800).
